One subsystem of EMBL GEMs Paraglaciecola arctica BSs20135, a genome-scale metabolic model of Paraglaciecola arctica BSs20135: 6 reactions and 5 genes.
The model file names no subsystems; reactions are grouped by the subsystem or pathway that their identifiers have in BiGG, VMH, KEGG or MetaCyc, so a group may be only a fragment of its pathway.

reaction | equation | compartment | EC | gene rule | PMID
Lysine oxygenase | L-Lysine + O2 => CO2 + H+ + H2O + 5-Aminopentanamide | cytosol | 1.13.12.2 | - | -
APENTAMAH | H2O + 5-Aminopentanamide => 5-Aminopentanoate + Ammonia | cytosol | 3.5.1.30 | - | -
5-aminopentanoate:2-oxoglutarate aminotransferase | 2-Oxoglutarate + 5-Aminopentanoate <=> L-Glutamate + 5-Oxopentanoate | cytosol | 2.6.1.48 | WP_007619202.1 | -
Glutarate-semialdehyde:NAD+ oxidoreductase | H2O + NAD+ + 5-Oxopentanoate => 2 H+ + NADH + Glutarate | cytosol | 1.2.1.20 | WP_007617424.1 or WP_007620840.1 | -
Glutaryl-CoA synthetase | ATP + CoA + Glutarate => ADP + Phosphate + Glutaryl-CoA | cytosol | 6.2.1.6 | WP_007617400.1 | -
Glutaryl-CoA dehydrogenase (citosol) | FAD + H+ + Glutaryl-CoA => Crotonoyl-CoA + CO2 + FADH2 | cytosol | 1.3.99.7 | WP_007625068.1 | -

Subsystem: Lysine metabolism